DNA replication in Chromobacterium violaceum ATCC 12472

Class: Genetic information processing. Proteins placed by automatic annotation (unreviewed entries).

Member: ribonucleoside-diphosphate reductase (EC 1.17.4.1). Genes: nrdA (CV_2287, Q7NVQ5), nrdB (CV_2284, Q7NVQ8)
  a 2'-deoxyribonucleoside 5'-diphosphate + [thioredoxin]-disulfide + H2O = a ribonucleoside 5'-diphosphate + [thioredoxin]-dithiol [RHEA:23252]
